S-adenosyl-L-methionine biosynthesis in Romboutsia lituseburensis DSM 797

Class: Amino-acid biosynthesis. Proteins placed by automatic annotation (unreviewed entries).

Sub-pathway: S-adenosyl-L-methionine from L-methionine
Step 1 of 1: methionine adenosyltransferase (EC 2.5.1.6). Genes: metK (SAMN04515677_10929, A0A1G9SAU3)
  L-methionine + ATP + H2O = S-adenosyl-L-methionine + phosphate + diphosphate [RHEA:21080]
